Organism: Linum usitatissimum. PlantSEED functional roles with their genes and reactions; genes were assigned by protein similarity to curated Arabidopsis enzymes.

UTP--glucose-1-phosphate uridylyltransferase (EC 2.7.7.9)
  genes: Lus10007370, Lus10031365, Lus10020788, Lus10010957
  UTP + H+ + Glucose-1-phosphate <=> PPi + UDP-glucose
Enolase (EC 4.2.1.11)
  genes: Lus10016447, Lus10040711, Lus10015028, Lus10038904, Lus10002844, Lus10003374, Lus10008647, Lus10035579, Lus10027255, Lus10038963
  2-Phospho-D-glycerate <=> H2O + Phosphoenolpyruvate
Pyruvate kinase (EC 2.7.1.40)
  genes: Lus10011057, Lus10000672, Lus10039316, Lus10035581, Lus10008644, Lus10033756, Lus10006633, Lus10012446, Lus10039396, Lus10026875, Lus10013396, Lus10010329, Lus10003439, Lus10017364, Lus10010159, Lus10041003, Lus10013449
  ATP + Pyruvate <=> ADP + Phosphoenolpyruvate + H+
L-lactate dehydrogenase (EC 1.1.1.27)
  genes: Lus10004350, Lus10002982
  NAD + L-Lactate <=> NADH + Pyruvate + H+
Pyruvate decarboxylase (EC 4.1.1.1)
  genes: Lus10018181, Lus10003384, Lus10027820, Lus10025654, Lus10005048, Lus10015291, Lus10002217
  Pyruvate + H+ => CO2 + Acetaldehyde
Alcohol dehydrogenase (EC 1.1.1.1)
  genes: Lus10010149, Lus10017354, Lus10000143, Lus10017285, Lus10002089, Lus10003854, Lus10005611, Lus10014104, Lus10019811, Lus10002812, Lus10027864, Lus10025706, Lus10035956, Lus10023268, Lus10038536, Lus10029759, Lus10010506, Lus10042787, Lus10029757, Lus10034042
  NAD + Ethanol <=> NADH + H+ + Acetaldehyde
2,3-bisphosphoglycerate-dependent phosphoglycerate mutase (EC 5.4.2.11)
  genes: Lus10033465, Lus10020910
  2-Phospho-D-glycerate <=> 3-Phosphoglycerate
2,3-bisphosphoglycerate-independent phosphoglycerate mutase (EC 5.4.2.12)
  genes: Lus10034089, Lus10003060, Lus10026370, Lus10031309, Lus10031877
  2-Phospho-D-glycerate <=> 3-Phosphoglycerate
Phosphoglycerate kinase (EC 2.7.2.3)
  genes: Lus10031168, Lus10031744, Lus10031167, Lus10031743
  ATP + 3-Phosphoglycerate <=> ADP + 1,3-Bisphospho-D-glycerate
NAD-dependent glyceraldehyde-3-phosphate dehydrogenase (EC 1.2.1.12)
  genes: Lus10009602, Lus10000872, Lus10015826, Lus10011375, Lus10032071, Lus10006435, Lus10014603, Lus10036976, Lus10022332, Lus10012591, Lus10041502, Lus10016033, Lus10012243
  NAD + Phosphate + Glyceraldehyde3-phosphate <=> NADH + H+ + 1,3-Bisphospho-D-glycerate
Hexokinase (EC 2.7.1.1)
  genes: Lus10019038, Lus10005019, Lus10037588, Lus10012946, Lus10006843, Lus10038287, Lus10025815
  ATP + beta-D-Glucose <=> ADP + H+ + beta-D-Glucose 6-phosphate
  ATP + MANNOSE <=> ADP + H+ + D-mannose-6-phosphate
  ATP + alpha-D-Galactose <=> ADP + H+ + D-Galactose 1-phosphate
  ATP + alpha-D-Glucose <=> ADP + H+ + alpha-D-Glucose 6-phosphate
  ATP + beta-D-Fructose <=> ADP + H+ + beta-D-Fructose 6-phosphate
Glucose-6-phosphate isomerase (EC 5.3.1.9)
  genes: Lus10015959, Lus10000767, Lus10010808, Lus10007154
  beta-D-Glucose 6-phosphate <=> D-fructose-6-phosphate
  alpha-D-Glucose 6-phosphate <=> beta-D-Fructose 6-phosphate
Fructose-bisphosphate aldolase class I (EC 4.1.2.13)
  genes: Lus10031088, Lus10035473, Lus10005849, Lus10032956, Lus10013477, Lus10007940, Lus10035571, Lus10023870, Lus10014373, Lus10027717
  beta-D-Fructose 1,6-bisphosphate <=> Glycerone-phosphate + Glyceraldehyde3-phosphate
  Sedoheptulose 1,7-bisphosphate <=> Glycerone-phosphate + D-Erythrose4-phosphate
Triosephosphate isomerase (EC 5.3.1.1)
  genes: Lus10007575, Lus10012171, Lus10040807, Lus10005461, Lus10016538
  Glyceraldehyde3-phosphate <=> Glycerone-phosphate
Phosphoglucomutase (EC 5.4.2.2)
  genes: Lus10021777, Lus10003712, Lus10001596, Lus10034595, Lus10031669, Lus10027400
  Glucose-1-phosphate <=> alpha-D-Glucose 6-phosphate
Sugar-terminal-phosphatase (EC 3.1.3.9/ EC 3.1.3.58)
  genes: Lus10030930, Lus10030929, Lus10003018, Lus10040116, Lus10006031, Lus10005489, Lus10038133, Lus10005169
  H2O + alpha-D-Glucose 6-phosphate => Phosphate + alpha-D-Glucose
Sucrose-phosphate synthase (EC 2.4.1.14)
  genes: Lus10016657, Lus10022570, Lus10038119, Lus10008056, Lus10041041
  UDP-glucose + beta-D-Fructose 6-phosphate <=> UDP + H+ + 6-Phosphosucrose
Sucrose-phosphate phosphatase (EC 3.1.3.24)
  genes: Lus10012284, Lus10005654, Lus10015995
  H2O + 6-Phosphosucrose => Phosphate + Sucrose
Sucrose alpha-glucosidase, alkaline/neutral invertase (EC 3.2.1.26)
  genes: Lus10037817, Lus10017095, Lus10010900, Lus10031431, Lus10043375, Lus10019532, Lus10016938, Lus10009441, Lus10006078, Lus10014824, Lus10034525, Lus10042390, Lus10026284, Lus10033144
  H2O + Sucrose => alpha-D-Glucose + beta-D-Fructose
Fructokinase (EC 2.7.1.4)
  genes: Lus10031668, Lus10027401, Lus10028517, Lus10009126, Lus10002101, Lus10026865, Lus10013611, Lus10009526, Lus10020346, Lus10039195, Lus10040562, Lus10028089
  ATP + beta-D-Fructose <=> ADP + H+ + beta-D-Fructose 6-phosphate
6-phosphofructokinase (EC 2.7.1.11)
  genes: Lus10012738, Lus10002648, Lus10008812, Lus10006032, Lus10005488, Lus10011143, Lus10043044, Lus10035001
  ATP + beta-D-Fructose 6-phosphate <=> ADP + H+ + beta-D-Fructose 1,6-bisphosphate
Fructose-1,6-bisphosphatase, type I (EC 3.1.3.11)
  genes: Lus10018885, Lus10028580, Lus10035545, Lus10021115, Lus10017195, Lus10027748, Lus10007061, Lus10020433
  H2O + beta-D-Fructose 1,6-bisphosphate <=> Phosphate + beta-D-Fructose 6-phosphate
Sucrose synthase (EC 2.4.1.13)
  genes: Lus10012454, Lus10020506, Lus10007372, Lus10020791, Lus10010308, Lus10001468, Lus10008206
  UDP-glucose + beta-D-Fructose <=> UDP + H+ + Sucrose

PlantSEED subsystem: Sucrose metabolism.
Class: Carbohydrates
MetaCyc pathways covered: sucrose degradation II (sucrose synthase); pyruvate fermentation to lactate; glycolysis II (from fructose 6-phosphate); pyruvate fermentation to ethanol II; sucrose degradation III (sucrose invertase); sucrose biosynthesis I (from photosynthesis)